Gut microbiome atlas model msp_0260: Aminobenzoate degradation
Organism: Prevotella lascolaii (metagenomic species pangenome msp_0260)
3 reactions.
The model file names no subsystems; reactions are grouped by the subsystem or pathway that their identifiers have in BiGG, VMH, KEGG or MetaCyc, so a group may be only a fragment of its pathway.

reaction | equation | compartment | EC | gene rule | PMID
4-Nitrophenyl phosphate phosphohydrolase | H2O + 4-Nitrophenyl phosphate => Phosphate + H+ + PNP | cytosol | 3.1.3.1, 3.1.3.2, 3.1.3.41 | - | -
NADPH:p-benzoquinone oxidoreductase | NADPH + H+ + Chinone => NADP + Quinol | cytosol | 1.6.5.6, 1.6.5.2 | - | -
Nitrile aminohydrolase | 2 H2O + Cyanobenzene <=> NH3 + Benzoate | cytosol | 3.5.5.1 | - | -